# Abcb10
Organism: Rattus norvegicus (translated from human by orthology)
Evidence: text mining, prediction, high-throughput screens or automatic expansion of pathway diagrams; not curated as such by hand
Identifier: Q5FVL8

Text-mined or predicted regulation:
- E2f4 regulates transcription of Abcb10 [HTRIdb, PAZAR, DoRothEA confidence D; PMID 17531812]
- Transcription factors without a cited paper, each regulates transcription of Abcb10: A0A8I5ZMQ8, Egr1, Ets1, Foxa1, Foxp1, Hnf4a [PAZAR, DoRothEA confidence D]; E2f2, Myc [RegNetwork, TRED, DoRothEA confidence D]; Gata1, Gata2, Mxi1, Tal1, Zbtb7a [ENCODE-proximal]; Kmt2a, Nrif1 [ReMap, DoRothEA confidence D]; Tfap2c [HOCOMOCO, PAZAR, DoRothEA confidence C]; Zfp263 [ENCODE-proximal, PAZAR, DoRothEA confidence D]